Organism: Nitratireductor basaltis. Proteins placed by automatic annotation (unreviewed entries).

Sub-pathway: adenosylcobalamin from cob(II)yrinate a,c-diamide
Step 2 of 7: corrinoid adenosyltransferase (EC 2.5.1.17). Genes: EL18_03207 (A0A084U7L5)
  2 cob(II)yrinate a,c diamide + reduced [electron-transfer flavoprotein] + 2 ATP = 2 adenosylcob(III)yrinate a,c-diamide + 2 triphosphate + oxidized [electron-transfer flavoprotein] + 3 H(+) [RHEA:11528]
  2 cob(II)alamin + reduced [electron-transfer flavoprotein] + 2 ATP = 2 adenosylcob(III)alamin + 2 triphosphate + oxidized [electron-transfer flavoprotein] + 3 H(+) [RHEA:28671]

Pathway: adenosylcobalamin biosynthesis (cofactor biosynthesis) in Nitratireductor basaltis.
